A KEGG organism pathway
Organism: Polaromonas naphthalenivorans (Prokaryotes > Bacteria > Betaproteobacteria > Polaromonas)
Derived from the reference map by orthology, which does not show that the pathway is active here.

[Reactions]
  1,2-Dichloroethane => 2-Chloroethanol. 1,2-Dichloroethane + H2O <=> 2-Chloroethanol + Hydrochloric acid (R05284, EC 3.8.1.5). Catalysed by haloalkane dehalogenase: Pnap_1997.
  2-Chloroethanol => Chloroacetaldehyde. 2-Chloroethanol + 2 Ferricytochrome c <=> Chloroacetaldehyde + 2 Ferrocytochrome c + 2 H+ (R05285, EC 1.1.2.8). Catalysed by alcohol dehydrogenase (cytochrome c): Pnap_0726.
  Chloroacetaldehyde => Chloroacetic acid. Chloroacetaldehyde + NAD+ + H2O <=> Chloroacetic acid + NADH + H+ (R05286, EC 1.2.1.3). Catalysed by aldehyde dehydrogenase (NAD+): Pnap_1691.
  Chloroacetic acid => Glycolate. Chloroacetic acid + H2O <=> Glycolate + Hydrochloric acid (R05287, EC 3.8.1.2, 3.8.1.3). Catalysed by 2-haloacid dehalogenase: Pnap_3684; haloacetate dehalogenase: Pnap_1631.
  trans-1,3-Dichloropropene => trans-3-Chloro-2-propene-1-ol. trans-1,3-Dichloropropene + H2O <=> trans-3-Chloro-2-propene-1-ol + Hydrochloric acid (R05367, EC 3.8.1.5). Catalysed by haloalkane dehalogenase: Pnap_1997.
  trans-3-Chloro-2-propene-1-ol => trans-3-Chloroallyl aldehyde. trans-3-Chloro-2-propene-1-ol + NAD+ <=> trans-3-Chloroallyl aldehyde + NADH + H+ (R05233, EC 1.1.1.1). Catalysed by S-(hydroxymethyl)glutathione dehydrogenase / alcohol dehydrogenase: Pnap_1230; alcohol dehydrogenase, propanol-preferring: Pnap_2299.
  trans-3-Chloroallyl aldehyde => trans-3-Chloroacrylic acid. trans-3-Chloroallyl aldehyde + H2O <=> trans-3-Chloroacrylic acid + 2 H+ (R05237, EC 1.2.1.3). Catalysed by aldehyde dehydrogenase (NAD+): Pnap_1691.
  cis-1,3-Dichloropropene => cis-3-Chloro-2-propene-1-ol. cis-1,3-Dichloropropene + H2O <=> cis-3-Chloro-2-propene-1-ol + Hydrochloric acid (R05368, EC 3.8.1.5). Catalysed by haloalkane dehalogenase: Pnap_1997.
  cis-3-Chloro-2-propene-1-ol => cis-3-Chloroallyl aldehyde. cis-3-Chloro-2-propene-1-ol + NAD+ <=> cis-3-Chloroallyl aldehyde + NADH + H+ (R05234, EC 1.1.1.1). Catalysed by S-(hydroxymethyl)glutathione dehydrogenase / alcohol dehydrogenase: Pnap_1230; alcohol dehydrogenase, propanol-preferring: Pnap_2299.
  cis-3-Chloroallyl aldehyde => cis-3-Chloroacrylic acid. cis-3-Chloroallyl aldehyde + H2O <=> cis-3-Chloroacrylic acid + 2 H+ (R05238, EC 1.2.1.3). Catalysed by aldehyde dehydrogenase (NAD+): Pnap_1691.
  Acetylene => Ethylene. Acetylene + Reduced ferredoxin + 2 H+ + ATP + H2O <=> Ethylene + Oxidized ferredoxin + ADP + Orthophosphate (R05496, EC 1.18.6.1). Catalysed by nitrogenase molybdenum-iron protein alpha chain: Pnap_2344; nitrogenase iron protein NifH: Pnap_2345; nitrogenase molybdenum-iron protein beta chain: Pnap_2343.

Name of this pathway: Chloroalkane and chloroalkene degradation - Polaromonas naphthalenivorans
KEGG pathway pna00625
Class: Metabolism > Xenobiotics biodegradation and metabolism
